Organism: Rattus norvegicus (translated from human by orthology)
Evidence: text mining, prediction, high-throughput screens or automatic expansion of pathway diagrams; not curated as such by hand

Text-mined or predicted regulation:
A0A8I6APH7 induces transcription of [this gene product] [GEREDB; PMID 11486032]
Foxg1 (Forkhead box protein G1) induces transcription of [this gene product] [ExTRI; PMID 16314515]
Pax6 (Paired box protein Pax-6) induces transcription of [this gene product] [ExTRI; PMID 23990468]
Tcf3 induces transcription of [this gene product] [ExTRI, GEREDB; PMID 11486032]
Transcription factors without a cited paper, each regulates transcription of [this gene product]: A0A8I5ZMQ8, Ets1, Fos, Foxp1, Mitf, Tfap2c, Zfp263 [PAZAR, DoRothEA confidence D]; A0A8I6AMA1, A6I0N3, Sp4 [ReMap, DoRothEA confidence D]

Target: Tle6
Identifier: A0A8I5ZVQ7